S-adenosylmethioninamine biosynthesis in Microvirga subterranea

Class: Amine and polyamine biosynthesis. Proteins placed by automatic annotation (unreviewed entries).

Sub-pathway: S-adenosylmethioninamine from S-adenosyl-L-methionine
Step 1 of 1: adenosylmethionine decarboxylase (EC 4.1.1.50). Genes: speH (DES45_11631, A0A370H888)
  S-adenosyl-L-methionine + H(+) = S-adenosyl 3-(methylsulfanyl)propylamine + CO2 [RHEA:15981]
